Chorismate biosynthesis in Prosthecochloris vibrioformis

Class: Metabolic intermediate biosynthesis. Proteins placed by automatic annotation (unreviewed entries).

Sub-pathway: chorismate from D-erythrose 4-phosphate and phosphoenolpyruvate
Step 1 of 7: 3-deoxy-7-phosphoheptulonate synthase (EC 2.5.1.54). Genes: FGF68_04640 (A0A5C4S0C1)
  D-erythrose 4-phosphate + phosphoenolpyruvate + H2O = 7-phospho-2-dehydro-3-deoxy-D-arabino-heptonate + phosphate [RHEA:14717]
Step 2 of 7: 3-dehydroquinate synthase (EC 4.2.3.4). Genes: aroB (FGF68_03625, A0A5C4S2G8)
  7-phospho-2-dehydro-3-deoxy-D-arabino-heptonate = 3-dehydroquinate + phosphate [RHEA:21968]
Step 3 of 7: 3-dehydroquinate dehydratase (EC 4.2.1.10). Genes: aroQ (FGF68_05100, A0A5C4S0B7)
  3-dehydroquinate = 3-dehydroshikimate + H2O [RHEA:21096]
Step 4 of 7: shikimate dehydrogenase (NADP(+)) (EC 1.1.1.25). Genes: aroE (FGF68_02500, A0A5C4S3M2)
  shikimate + NADP(+) = 3-dehydroshikimate + NADPH + H(+) [RHEA:17737]
Step 5 of 7: shikimate kinase (EC 2.7.1.71). Genes: aroK (FGF68_03630, A0A5C4S1C5)
  shikimate + ATP = 3-phosphoshikimate + ADP + H(+) [RHEA:13121]
Step 6 of 7: 3-phosphoshikimate 1-carboxyvinyltransferase (EC 2.5.1.19). Genes: aroA (FGF68_01495, A0A5C4S3V6)
  3-phosphoshikimate + phosphoenolpyruvate = 5-O-(1-carboxyvinyl)-3-phosphoshikimate + phosphate [RHEA:21256]
Step 7 of 7: chorismate synthase (EC 4.2.3.5). Genes: aroC (FGF68_03505, A0A5C4S2A0)
  5-O-(1-carboxyvinyl)-3-phosphoshikimate = chorismate + phosphate [RHEA:21020]
